(R)-pantothenate biosynthesis in Schleiferilactobacillus shenzhenensis LY-73

Class: Cofactor biosynthesis. Proteins placed by automatic annotation (unreviewed entries).

Sub-pathway: (R)-pantoate from 3-methyl-2-oxobutanoate
Step 2 of 2: 2-dehydropantoate 2-reductase (EC 1.1.1.169). Genes: L248_3090 (U4TUP8)
  (R)-pantoate + NADP(+) = 2-dehydropantoate + NADPH + H(+) [RHEA:16233]
